RNA processing > RNA modification > mRNA polyadenylation > Cleavage Factor I (CF-Im) complex
Cucumis sativus, MapMan bin assignment (MapMan store resource 536)

Identifier: 16.2.2.4
Parent bin: RNA processing > RNA modification > mRNA polyadenylation
Child terms with annotated genes: RNA processing > RNA modification > mRNA polyadenylation > Cleavage Factor I (CF-Im) complex > component CPFS5/CFIm25 (2); RNA processing > RNA modification > mRNA polyadenylation > Cleavage Factor I (CF-Im) complex > component CPFS6/CFIm68 (3)

RNA processing > RNA modification > mRNA polyadenylation > Cleavage Factor I (CF-Im) complex > component CPFS5/CFIm25 (2):
- csav3_3g009050
- csav3_2g001320

RNA processing > RNA modification > mRNA polyadenylation > Cleavage Factor I (CF-Im) complex > component CPFS6/CFIm68 (3):
csav3_7g011270, csav3_7g012700, csav3_7g012660
